Urate degradation in Phyllobacterium bourgognense

Class: Purine metabolism. Proteins placed by automatic annotation (unreviewed entries).

Sub-pathway: (S)-allantoin from urate
Step 3 of 3: 2-oxo-4-hydroxy-4-carboxy-5-ureidoimidazoline decarboxylase (EC 4.1.1.97). Genes: C7476_11835 (A0A368YGF6)
  5-hydroxy-2-oxo-4-ureido-2,5-dihydro-1H-imidazole-5-carboxylate + H(+) = (S)-allantoin + CO2 [RHEA:26301]

Not placed at a step:
Other members. Genes: C7476_11624 (A0A368YHQ7)
